PF4: predicted functional interactions
Reactome functional interaction network. Organism: Homo sapiens.

- PF4 has a predicted functional interaction (classifier score) with CCL28 (0.88), CCL5 (0.94), CXCL6 (0.92), PPBP (0.92).